One subsystem of AGORA2 Dorea formicigenerans ERR1022384, a genome-scale metabolic model of Dorea formicigenerans ERR1022384, version 2.01: 4 reactions and 3 genes.

reaction | equation | compartment | EC | gene rule | PMID
Dimethylallyltranstransferase | Dimethylallyl diphosphate + Isopentenyl diphosphate -> Geranyl diphosphate + Diphosphate | cytosol | 2.5.1.1 | unknown genes and ERR1022384.contigs.RAST.CDS.2904 | -
Geranyltranstransferase | Geranyl diphosphate + Isopentenyl diphosphate -> Farnesyl diphosphate + Diphosphate | cytosol | 2.5.1.10 | ERR1022384.contigs.RAST.CDS.2904 and unknown genes | -
Farnesyltranstransferase | Farnesyl diphosphate + Isopentenyl diphosphate -> 2-trans,6-trans,10-trans-geranylgeranyl diphosphate(3-) + Diphosphate | cytosol | 2.5.1.29 | ERR1022384.contigs.RAST.CDS.2678 | -
Farnesyltranstransferase (Trans, Trans, Cis-Geranylgeranyl Diphosphate-Generating) | Farnesyl diphosphate + Isopentenyl diphosphate -> Diphosphate + trans,trans,cis-Geranylgeranyl diphosphate | cytosol | 2.5.1.- | ERR1022384.contigs.RAST.CDS.1597 | -

Genes: ERR1022384.contigs.RAST.CDS.2904, ERR1022384.contigs.RAST.CDS.2678, ERR1022384.contigs.RAST.CDS.1597

Subsystem: Cholesterol metabolism